EMBL GEMs Lactobacillus hamsteri DSM 5661 JCM 6256: Nucleotide Salvage Pathway
Organism: Lactobacillus hamsteri DSM 5661 JCM 6256
59 reactions and 29 genes.
The model file names no subsystems; reactions are grouped by the subsystem or pathway that their identifiers have in BiGG, VMH, KEGG or MetaCyc, so a group may be only a fragment of its pathway.

1. 2',3'-cyclic-nucleotide phosphodiesterase (UMP) (periplasm) (23PDE2pp), EC 3.1.4.16
   2',3'-Cyclic UMP + H2O → 3'-UMP + H+  (periplasm)
   Genes: WP_025081113.1

2. 3'-nucleotidase (UMP) (periplasm) (3NTD2pp), EC 3.1.3.6
   3'-UMP + H2O → Phosphate + Uridine  (periplasm)
   Genes: WP_025081113.1

3. 2',3'-cyclic-nucleotide phosphodiesterase (AMP) (periplasm) (23PDE7pp), EC 3.1.4.16
   2',3'-Cyclic AMP + H2O → 3'-AMP + H+  (periplasm)
   Genes: WP_025081113.1

4. 3'-nucleotidase (AMP) (periplasm) (3NTD7pp), EC 3.1.3.6
   3'-AMP + H2O → Adenosine + Phosphate  (periplasm)
   Genes: WP_025081113.1

5. 2',3'-cyclic-nucleotide phosphodiesterase (GMP) (periplasm) (23PDE9pp), EC 3.1.4.16
   2',3'-Cyclic GMP + H2O → 3'-GMP + H+  (periplasm)
   Genes: WP_025081113.1

6. 3'-nucleotidase (GMP) (periplasm) (3NTD9pp), EC 3.1.3.6
   3'-GMP + H2O → Guanosine + Phosphate  (periplasm)
   Genes: WP_025081113.1

7. Adenylate kinase (ADK1), EC 2.7.4.3
   AMP + ATP ⇌ 2 ADP  (cytosol)
   Genes: WP_025080081.1

8. Adenosine kinase (ADNK1), EC 2.7.1.74
   Adenosine + ATP → ADP + AMP + H+  (cytosol)
   Genes: WP_025080946.1

9. ATP amine hydrolysis (spontaneous) (ATPHs), EC 3.5.4.18
   ATP + H+ + H2O → ITP + Ammonium  (cytosol)
   Genes: none (spontaneous)

10. Adentylate kinase (ITP) (ADK4)
   AMP + ITP ⇌ ADP + IDP  (cytosol)

11. Nucleoside-triphosphatase (ITP) (NTP10), EC 3.6.1.5
   H2O + ITP → H+ + IDP + Phosphate  (cytosol)
   Genes: WP_025080281.1

12. Nucleoside triphosphate pyrophosphorylase (itp) (NTPP9), EC 3.6.1.8
   H2O + ITP → H+ + IMP + Diphosphate  (cytosol)
   Genes: WP_025081271.1

13. ATP:cytidine 5'-phosphotransferase (CYTDK1), EC 2.7.1.48
   ATP + Cytidine → ADP + CMP + H+  (cytosol)
   Genes: WP_025079895.1

14. Cytidine kinase (GTP) (CYTDK2), EC 2.7.1.48
   Cytidine + GTP → CMP + GDP + H+  (cytosol)
   Genes: WP_025079895.1

15. Cytidylate kinase (CMP) (CYTK1), EC 2.7.4.25
   ATP + CMP ⇌ ADP + CDP  (cytosol)
   Genes: WP_025080678.1

16. Ribonucleoside-diphosphate reductase (CDP) (RNDR3), EC 1.17.4.1
   CDP + Reduced thioredoxin → DCDP + H2O + Oxidized thioredoxin  (cytosol)
   Genes: WP_025081267.1

17. Cytidylate kinase (dCMP) (CYTK2), EC 2.7.4.25
   ATP + DCMP ⇌ ADP + DCDP  (cytosol)
   Genes: WP_025080678.1

18. Deoxyadenylate kinase (DADK), EC 2.7.4.3
   ATP + DAMP ⇌ ADP + DADP  (cytosol)
   Genes: WP_025080081.1 or WP_025080673.1

19. GTP amine hydrolysis (spontaneous) (GTPHs)
   GTP + H+ + H2O → Ammonium + XTP  (cytosol)
   Genes: none (spontaneous)

20. Nucleoside triphosphate pyrophosphorylase (xtp) (NTPP11), EC 3.6.1.66
   H2O + XTP → H+ + Diphosphate + Xanthosine 5'-phosphate  (cytosol)
   Genes: WP_025081271.1

21. Guanine phosphoribosyltransferase (GUAPRT), EC 2.4.2.8
   Guanine + 5-Phospho-alpha-D-ribose 1-diphosphate → GMP + Diphosphate  (cytosol)
   Genes: WP_025080178.1 or WP_025080511.1 or WP_025080707.1

22. Guanylate kinase (GMP:ATP) (GK1), EC 2.7.4.8
   ATP + GMP ⇌ ADP + GDP  (cytosol)
   Genes: WP_025080288.1 or WP_025081238.1

23. Inosine hydrolase (INSH), EC 3.2.2.8
   H2O + Inosine → Hypoxanthine + D-Ribose  (cytosol)
   Genes: WP_025079904.1

24. Hypoxanthine phosphoribosyltransferase (Hypoxanthine) (HXPRT), EC 2.4.2.8
   Hypoxanthine + 5-Phospho-alpha-D-ribose 1-diphosphate → IMP + Diphosphate  (cytosol)
   Genes: WP_025080178.1 or WP_025080707.1

25. Nucleoside-diphosphate kinase (ATP:GDP) (NDPK1), EC 2.7.4.6
   ATP + GDP ⇌ ADP + GTP  (cytosol)

26. Nucleoside-diphosphate kinase (ATP:UDP) (NDPK2), EC 2.7.4.6
   ATP + UDP ⇌ ADP + UTP  (cytosol)

27. Ribonucleoside triphosphate reductase  UTP (RNTR4), EC 1.17.4.2
   Reduced thioredoxin + UTP → DUTP + H2O + Oxidized thioredoxin  (cytosol)
   Genes: WP_025080408.1 or WP_025080440.1

28. DUTP diphosphatase (DUTPDP), EC 3.6.1.23
   DUTP + H2O → DUMP + H+ + Diphosphate  (cytosol)
   Genes: WP_025080061.1

29. 5'-nucleotidase (dUMP) (NTD1), EC 3.1.3.89
   DUMP + H2O → Deoxyuridine + Phosphate  (cytosol)
   Genes: WP_025081094.1

30. Deoxyuridine kinase (ATP:Deoxyuridine) (DURIK1), EC 2.7.1.21
   ATP + Deoxyuridine → ADP + DUMP + H+  (cytosol)
   Genes: WP_025079920.1

31. Thymidylate synthase (TMDS), EC 2.1.1.45
   DUMP + 5,10-Methylenetetrahydrofolate → 7,8-Dihydrofolate + DTMP  (cytosol)
   Genes: WP_025081177.1

32. DTMP kinase (DTMPK), EC 2.7.4.9
   ATP + DTMP ⇌ ADP + DTDP  (cytosol)
   Genes: WP_025080035.1

33. Nucleoside-diphosphate kinase (ATP:dTDP) (NDPK4), EC 2.7.4.6
   ATP + DTDP ⇌ ADP + DTTP  (cytosol)

34. 5'-nucleotidase (dTMP) (NTD5), EC 3.1.3.89
   DTMP + H2O → Phosphate + Thymidine  (cytosol)
   Genes: WP_025081094.1

35. Thymidine kinase (ATP:thymidine) (TMDK1), EC 2.7.1.21
   ATP + Thymidine → ADP + DTMP + H+  (cytosol)
   Genes: WP_025079920.1

36. Uridylate kinase (dUMP) (URIDK2r), EC 2.7.4.9
   ATP + DUMP ⇌ ADP + DUDP  (cytosol)
   Genes: WP_025080035.1 or WP_025080678.1 or WP_025080825.1

37. Nicotinate-nucleotide adenylyltransferase (NNATr), EC 2.7.7.18
   ATP + H+ + Nicotinate D-ribonucleotide ⇌ Deamino-NAD+ + Diphosphate  (cytosol)
   Genes: WP_025080420.1

38. Nucleoside-triphosphatase (GTP) (NTP3), EC 3.6.5.6
   GTP + H2O → GDP + H+ + Phosphate  (cytosol)
   Genes: WP_025080281.1

39. Nucleoside-triphosphatase (CTP) (NTP5), EC 3.6.1.5
   CTP + H2O → CDP + H+ + Phosphate  (cytosol)
   Genes: WP_025080281.1

40. Nucleoside triphosphate pyrophosphorylase (gtp) (NTPP2), EC 3.6.1.8
   GTP + H2O → GMP + H+ + Diphosphate  (cytosol)
   Genes: WP_025080840.1

41. Purine-nucleoside phosphorylase (Adenosine) (PUNP1), EC 2.4.2.1
   Adenosine + Phosphate ⇌ Adenine + Alpha-D-Ribose 1-phosphate  (cytosol)

42. Adenine phosphoribosyltransferase (ADPT), EC 2.4.2.8
   Adenine + 5-Phospho-alpha-D-ribose 1-diphosphate → AMP + Diphosphate  (cytosol)
   Genes: WP_025080366.1 or WP_025080511.1

43. Purine-nucleoside phosphorylase (Deoxyadenosine) (PUNP2), EC 2.4.2.1
   Deoxyadenosine + Phosphate ⇌ 2-Deoxy-D-ribose 1-phosphate + Adenine  (cytosol)

44. Ribonucleoside-diphosphate reductase (ADP) (RNDR1), EC 1.17.4.1
   ADP + Reduced thioredoxin → DADP + H2O + Oxidized thioredoxin  (cytosol)
   Genes: WP_025081267.1

45. Ribonucleoside-diphosphate reductase (GDP) (RNDR2), EC 1.17.4.1
   GDP + Reduced thioredoxin → DGDP + H2O + Oxidized thioredoxin  (cytosol)
   Genes: WP_025081267.1

46. Deoxyguanylate kinase (dGMP:ATP) (DGK1), EC 2.7.4.8
   ATP + DGMP ⇌ ADP + DGDP  (cytosol)
   Genes: WP_025080288.1 or WP_025081238.1

47. Nucleoside-diphosphate kinase (ATP:dGDP) (NDPK5), EC 2.7.4.6
   ATP + DGDP ⇌ ADP + DGTP  (cytosol)

48. Nucleoside triphosphate pyrophosphorylase (dgtp) (NTPP1), EC 3.6.1.19
   DGTP + H2O → DGMP + H+ + Diphosphate  (cytosol)
   Genes: WP_025080840.1

49. Ribonucleoside-diphosphate reductase (UDP) (RNDR4), EC 1.17.4.1
   Reduced thioredoxin + UDP → DUDP + H2O + Oxidized thioredoxin  (cytosol)
   Genes: WP_025081267.1

50. Ribonucleoside triphosphate reductase  ATP (RNTR1), EC 1.17.4.2
   ATP + Reduced thioredoxin → DATP + H2O + Oxidized thioredoxin  (cytosol)
   Genes: WP_025080408.1 or WP_025080440.1

51. Ribonucleoside triphosphate reductase  GTP (RNTR2), EC 1.17.4.2
   GTP + Reduced thioredoxin → DGTP + H2O + Oxidized thioredoxin  (cytosol)
   Genes: WP_025080408.1 or WP_025080440.1

52. Ribonucleoside triphosphate reductase  CTP (RNTR3), EC 1.17.4.2
   CTP + Reduced thioredoxin → DCTP + H2O + Oxidized thioredoxin  (cytosol)
   Genes: WP_025080408.1 or WP_025080440.1

53. Uracil phosphoribosyltransferase (UPPRT), EC 2.4.2.9
   5-Phospho-alpha-D-ribose 1-diphosphate + Uracil → Diphosphate + UMP  (cytosol)
   Genes: WP_025079923.1 or WP_025080308.1

54. 5'-nucleotidase (UMP) (NTD2), EC 3.1.3.5
   H2O + UMP → Phosphate + Uridine  (cytosol)
   Genes: WP_025081094.1

55. Uridine kinase  ATPUridine (URIK1), EC 2.7.1.48
   ATP + Uridine → ADP + H+ + UMP  (cytosol)
   Genes: WP_025079895.1

56. UMP kinase (UMPK), EC 2.7.4.4
   ATP + UMP ⇌ ADP + UDP  (cytosol)
   Genes: WP_025080678.1 or WP_025080825.1

57. Uridine kinase (GTP:Uridine) (URIK2), EC 2.7.1.48
   GTP + Uridine → GDP + H+ + UMP  (cytosol)
   Genes: WP_025079895.1

58. Xanthosine hydrolase (XTSNH), EC 3.2.2.1
   H2O + Xanthosine → D-Ribose + Xanthine  (cytosol)
   Genes: WP_025079904.1

59. Xanthine phosphoribosyltransferase (XPPT), EC 2.4.2.8
   5-Phospho-alpha-D-ribose 1-diphosphate + Xanthine → Diphosphate + Xanthosine 5'-phosphate  (cytosol)
   Genes: WP_025080354.1